Organism: Actinomyces howellii. Proteins placed by automatic annotation (unreviewed entries).

Member: aconitate hydratase (EC 4.2.1.3). Genes: acnA (NCTC11636_00507, A0A3S4RVE7)
  citrate = D-threo-isocitrate [RHEA:10336]
Member: 3-isopropylmalate dehydratase (EC 4.2.1.33). Genes: leuC (NCTC11636_00092, A0A448HCS5)
  (2R,3S)-3-isopropylmalate = (2S)-2-isopropylmalate [RHEA:32287]

Pathway: propanoate degradation (organic acid metabolism) in Actinomyces howellii.
